Urate degradation in Nonomuraea endophytica

Class: Purine metabolism. Proteins placed by automatic annotation (unreviewed entries).

Sub-pathway: (S)-allantoin from urate
Step 1 of 3: factor independent urate hydroxylase (EC 1.7.3.3). Genes: HNR40_002419 (A0A7W8EF41)
  urate + O2 + H2O = 5-hydroxyisourate + H2O2 [RHEA:21368]
